A KEGG organism pathway
Organism: Rummeliibacillus stabekisii (Prokaryotes > Bacteria > Bacilli > Rummeliibacillus)
Derived from the reference map by orthology, which does not show that the pathway is active here.
Only part of this genome's gene assignments is listed here.

Reactions
* Crotonoyl-CoA => (S)-3-Hydroxybutanoyl-CoA. (S)-3-Hydroxybutanoyl-CoA <=> Crotonoyl-CoA + H2O (R03026, EC 4.2.1.17). Catalysed by enoyl-CoA hydratase: ATY39_01205.
* (S)-3-Hydroxybutanoyl-CoA <=> Acetoacetyl-CoA. (S)-3-Hydroxybutanoyl-CoA + NAD+ <=> Acetoacetyl-CoA + NADH + H+ (R01975, EC 1.1.1.35). Catalysed by 3-hydroxyacyl-CoA dehydrogenase: ATY39_06490.
* Acetoacetyl-CoA => Acetyl-CoA. 2 Acetyl-CoA <=> CoA + Acetoacetyl-CoA (R00238, EC 2.3.1.9). Catalysed by acetyl-CoA C-acetyltransferase: ATY39_16705.
* L-Lysine <=> D-Lysine (R00460, EC 5.1.1.10). Catalysed by amino-acid racemase: ATY39_07630.
* [Dihydrolipoyllysine-residue succinyltransferase] S-glutaryldihydrolipoyllysine => Glutaryl-CoA. Glutaryl-CoA + Enzyme N6-(dihydrolipoyl)lysine <=> CoA + [Dihydrolipoyllysine-residue succinyltransferase] S-glutaryldihydrolipoyllysine (R02571, EC 2.3.1.61). Catalysed by 2-oxoglutarate dehydrogenase E2 component (dihydrolipoamide succinyltransferase): ATY39_07275.
* Enzyme N6-(dihydrolipoyl)lysine => Enzyme N6-(lipoyl)lysine. Enzyme N6-(dihydrolipoyl)lysine + NAD+ <=> Enzyme N6-(lipoyl)lysine + NADH + H+ (R07618, EC 1.8.1.4). Catalysed by dihydrolipoyl dehydrogenase: ATY39_01280, ATY39_01925, ATY39_05000.
* 4-Trimethylammoniobutanal => 4-Trimethylammoniobutanoate. 4-Trimethylammoniobutanal + NAD+ + H2O <=> 4-Trimethylammoniobutanoate + NADH + H+ (R03283, EC 1.2.1.3). Catalysed by aldehyde dehydrogenase (NAD+): ATY39_00245, ATY39_00865, ATY39_01215, ATY39_01705, ATY39_05215.

The pathway described above: Lysine degradation - Rummeliibacillus stabekisii
KEGG pathway rst00310
Class: Metabolism > Amino acid metabolism
